LPS lipid A biosynthesis in Legionella wadsworthii

Class: Bacterial outer membrane biogenesis. Proteins placed by automatic annotation (unreviewed entries).

Member: UDP-N-acetylglucosamine diphosphorylase (EC 2.7.7.23); glucosamine-1-phosphate N-acetyltransferase (EC 2.3.1.157). Genes: glmU (NCTC11532_00128, A0A378LMT1)
  N-acetyl-alpha-D-glucosamine 1-phosphate + UTP + H(+) = UDP-N-acetyl-alpha-D-glucosamine + diphosphate [RHEA:13509]
  alpha-D-glucosamine 1-phosphate + acetyl-CoA = N-acetyl-alpha-D-glucosamine 1-phosphate + CoA + H(+) [RHEA:13725]
Member: UDP-3-O-(3-hydroxymyristoyl)glucosamine N-acyltransferase (EC 2.3.1.191). Genes: lpxD_3 (NCTC11532_02990, A0A378LY93)
  a UDP-3-O-[(3R)-3-hydroxyacyl]-alpha-D-glucosamine + a (3R)-hydroxyacyl-[ACP] = a UDP-2-N,3-O-bis[(3R)-3-hydroxyacyl]-alpha-D-glucosamine + holo-[ACP] + H(+) [RHEA:53836]
Member: lipid-A-disaccharide synthase (EC 2.4.1.182). Genes: lpxB (NCTC11532_01658, A0A378LUH4)
  a lipid X + a UDP-2-N,3-O-bis[(3R)-3-hydroxyacyl]-alpha-D-glucosamine = a lipid A disaccharide + UDP + H(+) [RHEA:67828]
